Trehalose biosynthesis in Pseudomonas alkylphenolica

Class: Glycan biosynthesis. Proteins placed by automatic annotation (unreviewed entries).

Other members. Genes: treZ (GPJ81_15710, A0A6I6GZH1)
